Glycerol degradation via glycerol kinase pathway in Temnothorax longispinosus

Class: Polyol metabolism. Proteins placed by automatic annotation (unreviewed entries).

Sub-pathway: sn-glycerol 3-phosphate from glycerol
Step 1 of 1: glycerol kinase (EC 2.7.1.30). Genes: DBV15_00150 (A0A4S2KID5), DBV15_06443 (A0A4S2KNF5), DBV15_11445 (A0A4S2KTL9)
  glycerol + ATP = sn-glycerol 3-phosphate + ADP + H(+) [RHEA:21644]
